Organism: Schistosoma mansoni. Proteins placed by automatic annotation (unreviewed entries).

Other members. Genes: A0A5K4F0D0

Pathway: polypeptide chain elongation (protein biosynthesis) in Schistosoma mansoni.
